Organism: Stieleria neptunia. Proteins placed by automatic annotation (unreviewed entries).

Sub-pathway: GDP-L-fucose from GDP-alpha-D-mannose
Step 2 of 2: GDP-L-fucose synthase (EC 1.1.1.271). Genes: fcl (Enr13x_40770, A0A518HTN2)
  GDP-beta-L-fucose + NADP(+) = GDP-4-dehydro-alpha-D-rhamnose + NADPH + H(+) [RHEA:18885]

Pathway: GDP-L-fucose biosynthesis via de novo pathway (nucleotide-sugar biosynthesis) in Stieleria neptunia.
